beta-Lactam resistance - Aquabacter sp. L1I39
KEGG pathway aqi01501
Organism: Aquabacter sp. L1I39 (Prokaryotes > Bacteria > Alphaproteobacteria > Aquabacter)
Derived from the reference map by orthology, which does not show that the pathway is active here.
Class: Human Diseases > Drug resistance: antimicrobial

[Interactions and regulation (reference wiring, genes placed by orthology)]
  blaOXA inhibits beta-Lactam antibiotics.
  beta-Lactam antibiotics inhibits J5J86_03685 [mrcA]/J5J86_04090 [mrcA]/J5J86_22775 [mrcA], J5J86_07415 [ftsI] and J5J86_16310 [acrB].

[Genes]
  nagZ (J5J86_17525): (GenBank) beta-N-acetylhexosaminidase [K01207; EC 3.2.1.52]
  J5J86_07415: penicillin-binding protein 2 [K03587; EC 3.4.16.4]
  J5J86_03685: penicillin-binding protein 1A [K05366; EC 2.4.99.28, 3.4.16.4]
  J5J86_04090: PBP1A family penicillin-binding protein [K05366; EC 2.4.99.28, 3.4.16.4]
  J5J86_22775: penicillin-binding protein 1A [K05366; EC 2.4.99.28, 3.4.16.4]
  blaOXA (J5J86_20540): (GenBank) class D beta-lactamase [K17838; EC 3.5.2.6]
  J5J86_16310: efflux RND transporter permease subunit [K18138]
